Pathway: Polycomb repressive complex - Phragmites australis (common reed)
KEGG pathway paua03083
Organism: Phragmites australis (common reed) (Eukaryotes > Plants > Monocots > Grass family)
Genes are placed on KEGG's reference pathway by orthology. The organism may not use every step.
Class: Genetic Information Processing > Chromosome

Genes
* 133883215: SKP1-like protein 1B [K03094]
* 133884061: SKP1-like protein 6 [K03094]
* 133886781: SKP1-like protein 1 [K03094]
* 133890389: SKP1-like protein 1B [K03094]
* 133892827: SKP1-like protein 1 [K03094]
* 133892998: SKP1-like protein 1B [K03094]
* 133900391: SKP1-like protein 1 [K03094]
* 133901937: SKP1-like protein 20 [K03094]
* 133907577: SKP1-like protein 5 [K03094]
* 133908148: SKP1-like protein 1 [K03094]
* 133908149: SKP1-like protein 1B isoform X1 [K03094]
* 133918166: SKP1-like protein 1 [K03094]
* 133922891: SKP1-like protein 1 [K03094]
* 133925983: SKP1-like protein 1 [K03094]
* 133925985: SKP1-like protein 1B [K03094]
* 133890602: putative casein kinase II subunit beta-4 [K03115]
* 133886234: probable histone acetyltransferase HAC-like 3 isoform X1 [K04498; EC 2.3.1.48]
* 133899949: probable histone acetyltransferase HAC-like 3 isoform X1 [K04498; EC 2.3.1.48]
* 133900104: probable histone acetyltransferase HAC-like 3 isoform X1 [K04498; EC 2.3.1.48]
* 133918331: probable histone acetyltransferase HAC-like 1 isoform X1 [K04498; EC 2.3.1.48]
* 133922700: probable histone acetyltransferase HAC-like 1 [K04498; EC 2.3.1.48]
* 133927346: probable histone acetyltransferase HAC-like 1 [K04498; EC 2.3.1.48]
* 133903864: transcription factor-like protein DPB [K04683]
* 133911615: transcription factor-like protein DPB isoform X1 [K04683]
* 133917990: transcription factor-like protein DPB isoform X1 [K04683]
* 133883522: histone deacetylase 1-like [K06067; EC 3.5.1.98]
* 133888439: histone deacetylase 9-like isoform X1 [K06067; EC 3.5.1.98]
* 133888443: histone deacetylase 9 isoform X1 [K06067; EC 3.5.1.98]
* 133895886: histone deacetylase 6-like [K06067; EC 3.5.1.98]
* 133899458: histone deacetylase 6-like [K06067; EC 3.5.1.98]
* 133918619: probable histone deacetylase 19 isoform X1 [K06067; EC 3.5.1.98]
* 133922408: probable histone deacetylase 19 isoform X1 [K06067; EC 3.5.1.98]
* 133924166: histone deacetylase 9-like isoform X1 [K06067; EC 3.5.1.98]
* 133926934: histone deacetylase 1 [K06067; EC 3.5.1.98]
* 133884510: ubiquitin-conjugating enzyme E2 11-like [K06689; EC 2.3.2.23]
* 133887872: ubiquitin-conjugating enzyme E2 28-like [K06689; EC 2.3.2.23]
* 133897701: ubiquitin-conjugating enzyme E2 28-like isoform X1 [K06689; EC 2.3.2.23]
* 133901914: ubiquitin-conjugating enzyme E2-17 kDa-like [K06689; EC 2.3.2.23]
* 133908398: ubiquitin-conjugating enzyme E2 5A isoform X1 [K06689; EC 2.3.2.23]
* 133909015: ubiquitin-conjugating enzyme E2-17 kDa-like [K06689; EC 2.3.2.23]
* 133917025: ubiquitin-conjugating enzyme E2 5A-like [K06689; EC 2.3.2.23]
* 133918245: ubiquitin-conjugating enzyme E2 28-like [K06689; EC 2.3.2.23]
* 133922810: ubiquitin-conjugating enzyme E2 28-like [K06689; EC 2.3.2.23]
* 133923273: ubiquitin-conjugating enzyme E2-17 kDa-like [K06689; EC 2.3.2.23]
* 133925198: ubiquitin-conjugating enzyme E2 28 [K06689; EC 2.3.2.23]
* 133926823: ubiquitin-conjugating enzyme E2 5B [K06689; EC 2.3.2.23]
* 133929085: ubiquitin-conjugating enzyme E2 11 [K06689; EC 2.3.2.23]
* 133895350: probable UDP-N-acetylglucosamine--peptide N-acetylglucosaminyltransferase SPINDLY isoform X1 [K09667; EC 2.4.1.255]
* 133898871: probable UDP-N-acetylglucosamine--peptide N-acetylglucosaminyltransferase SPINDLY [K09667; EC 2.4.1.255]
* 133918938: probable UDP-N-acetylglucosamine--peptide N-acetylglucosaminyltransferase SEC [K09667; EC 2.4.1.255]
* 133922128: probable UDP-N-acetylglucosamine--peptide N-acetylglucosaminyltransferase SEC [K09667; EC 2.4.1.255]
* 133885357: putative E3 ubiquitin-protein ligase RING1a [K10695; EC 2.3.2.27]
* 133908922: putative E3 ubiquitin-protein ligase RING1a isoform X1 [K10695; EC 2.3.2.27]
* 133912776: putative E3 ubiquitin-protein ligase RING1a [K10695; EC 2.3.2.27]
* 133922380: putative E3 ubiquitin-protein ligase RING1a isoform X1 [K10695; EC 2.3.2.27]
* 133929153: putative E3 ubiquitin-protein ligase RING1a [K10695; EC 2.3.2.27]
* 133897293: WD-40 repeat-containing protein MSI3-like isoform X1 [K10752]
* 133908585: WD-40 repeat-containing protein MSI4-like [K10752]
* 133912932: histone-binding protein MSI1 homolog [K10752]
* 133912349: histone-lysine N-methyltransferase EZ3-like isoform X1 [K11430; EC 2.1.1.356]
* 133916248: histone-lysine N-methyltransferase EZ3 isoform X1 [K11430; EC 2.1.1.356]
* 133926307: histone-lysine N-methyltransferase EZ1-like isoform X1 [K11430; EC 2.1.1.356]
* 133930799: histone-lysine N-methyltransferase EZ1-like isoform X1 [K11430; EC 2.1.1.356]
* 133899543: polycomb protein EED [K11462]
* 133919011: WD repeat-containing protein LWD1-like [K11805]
* 133919518: protein TRANSPARENT TESTA GLABRA 1-like [K11805]
* 133921527: protein TRANSPARENT TESTA GLABRA 1-like [K11805]
* 133922065: WD repeat-containing protein LWD1-like [K11805]
* 133886221: ubiquitin C-terminal hydrolase 12-like isoform X1 [K11838; EC 3.4.19.12]
* 133891703: ubiquitin C-terminal hydrolase 13-like isoform X1 [K11838; EC 3.4.19.12]
* 133891919: ubiquitin C-terminal hydrolase 12-like isoform X1 [K11838; EC 3.4.19.12]
* 133899946: ubiquitin C-terminal hydrolase 12-like isoform X1 [K11838; EC 3.4.19.12]
* 133905434: ubiquitin C-terminal hydrolase 13-like isoform X1 [K11838; EC 3.4.19.12]
* 133906410: ubiquitin C-terminal hydrolase 12-like isoform X1 [K11838; EC 3.4.19.12]
* 133908846: ubiquitin C-terminal hydrolase 13-like isoform X1 [K11838; EC 3.4.19.12]
* 133896573: ubiquitin carboxyl-terminal hydrolase 1-like isoform X1 [K11844; EC 3.4.19.12]
* 133897295: ubiquitin carboxyl-terminal hydrolase 2-like isoform X1 [K11844; EC 3.4.19.12]
* 133899744: ubiquitin carboxyl-terminal hydrolase 2-like [K11844; EC 3.4.19.12]
* 133888289: uncharacterized protein LOC133888289 [K14827]
* 133924382: uncharacterized protein LOC133924382 [K14827]
